Organism: Pan troglodytes

Ligands in cell-cell communication lists:
- ADGRL1: listed by ConnectomeDB2025; inferred from the human pair; PMID 24273166

Receptor: TENM4